L484_010531 targets
Morus notabilis, PlantRegMap

Method: promoter motif matches that lie in conserved elements or pass the FunTFBS conservation filter

Targets with a functional binding site (FunTFBS) (43):
L484_010336, L484_023463, L484_006032, L484_002556, L484_014065, L484_026533, hypothetical, L484_008053, L484_019895, L484_006694, L484_004195, L484_018733, L484_008518, L484_009770, L484_025559, L484_011805, L484_004430, L484_012052, L484_027914, L484_024520, L484_008595, L484_025356, L484_015194, L484_025810, L484_027376,
L484_021870, L484_023278, L484_007650, L484_010254, L484_010043, L484_007050, L484_016241, L484_016549, L484_006089, L484_021672, L484_001385, L484_023450, L484_013202, L484_027908, L484_023449, L484_001133, L484_009771, L484_010911

Targets with a motif in a conserved element (125):
L484_000885, L484_000918, L484_000927, L484_000978, L484_000979, L484_001078, L484_001538, L484_001950, L484_002059, L484_002190, L484_002658, L484_002659, L484_002985, L484_004509, L484_004592, L484_004668, L484_004881, L484_005500, L484_005644, L484_005794, L484_005941, L484_006040, L484_006168, L484_006246, L484_006288,
L484_006415, L484_006736, L484_007196, L484_007350, L484_007355, L484_007479, L484_007731, L484_008128, L484_008259, L484_008534, L484_008640, L484_008759, L484_009156, L484_009256, L484_009583, L484_009601, L484_009774, L484_009778, L484_009834, L484_011276, L484_011286, L484_011695, L484_011736, L484_011758, L484_011998,
L484_012319, L484_012350, L484_012410, L484_012463, L484_012521, L484_012577, L484_012732, L484_013008, L484_013036, L484_013266, L484_013821, L484_013993, L484_014194, L484_014658, L484_014705, L484_014719, L484_014882, L484_015067, L484_015118, L484_015685, L484_015779, L484_016360, L484_016501, L484_016782, L484_017876,
L484_018143, L484_018287, L484_018665, L484_018763, L484_018799, L484_018830, L484_019246, L484_019505, L484_019705, L484_019852, L484_020002, L484_020233, L484_020533, L484_020820, L484_020853, L484_020961, L484_021078, L484_021208, L484_021578, L484_021914, L484_022136, L484_022360, L484_022631, L484_022918, L484_023266,
L484_023360, L484_023954, L484_024266, L484_024311, L484_024845, L484_024876, L484_024949, L484_024988, L484_025014, L484_025152, L484_025422, L484_025500, L484_025501, L484_026046, L484_026280, L484_026281, L484_026508, L484_026546, L484_026574, L484_026617, L484_026968, L484_027270, L484_027384, L484_027763, Major
